L-lysine degradation via saccharopine pathway in Shimia marina

Class: Amino-acid degradation. Proteins placed by automatic annotation (unreviewed entries).

Sub-pathway: glutaryl-CoA from L-lysine
Step 6 of 6: dihydrolipoyllysine-residue succinyltransferase (EC 2.3.1.61). Genes: sucB (SHM7688_03750, A0A0P1EUH1)
  N(6)-[(R)-dihydrolipoyl]-L-lysyl-[protein] + succinyl-CoA = N(6)-[(R)-S(8)-succinyldihydrolipoyl]-L-lysyl-[protein] + CoA [RHEA:15213]
